Organism: Homo sapiens

Components:
TNKS (Poly [ADP-ribose] polymerase tankyrase-1, UniProt O95271)
XRCC6 (DNA repair protein Ku70, UniProt P12956)
XRCC5 (DNA repair protein Ku80, UniProt P13010)
RPA2 (Replication protein A 32 kDa subunit, UniProt P15927)
XRCC1 (DNA repair protein XRCC1, UniProt P18887)
RPA1 (Replication protein A 70 kDa DNA-binding subunit, UniProt P27694)
LIG3 (DNA ligase 3, UniProt P49916)
LIG4 (DNA ligase 4, UniProt P49917)
TERF1 (Telomeric repeat-binding factor 1, UniProt P54274)
XRCC4 (DNA repair protein XRCC4, UniProt Q13426)
APTX (Aprataxin, UniProt Q7Z2E3)
CHD1L (ATP-dependent chromatin remodeler CHD1L, UniProt Q86WJ1)
APLF (Aprataxin and PNK-like factor, UniProt Q8IW19)
HMCES (Abasic site processing protein HMCES, UniProt Q96FZ2)
PNKP (Bifunctional polynucleotide phosphatase/kinase, UniProt Q96T60)
PAXX (Protein PAXX, UniProt Q9BUH6)
FARSB (Phenylalanine--tRNA ligase beta subunit, UniProt Q9NSD9)
TIMELESS (Protein timeless homolog, UniProt Q9UNS1)

Evidence: machine learning method evidence used in automatic assertion (ECO:0008004)

Complex: Predicted complex APLF-APTX-CHD1L-FARSB and others
Complex Portal accession: CPX-26169